Tetrahydrofolate biosynthesis in Tanticharoenia sakaeratensis NBRC 103193

Class: Cofactor biosynthesis. Proteins placed by automatic annotation (unreviewed entries).

Sub-pathway: 2-amino-4-hydroxy-6-hydroxymethyl-7,8-dihydropteridine diphosphate from 7,8-dihydroneopterin triphosphate
Step 3 of 4: dihydroneopterin aldolase (EC 4.1.2.25). Genes: Tasa_010_066 (A0A0D6MIN3)
  7,8-dihydroneopterin = 6-hydroxymethyl-7,8-dihydropterin + glycolaldehyde [RHEA:10540]

Sub-pathway: 7,8-dihydrofolate from 2-amino-4-hydroxy-6-hydroxymethyl-7,8-dihydropteridine diphosphate and 4-aminobenzoate
Step 1 of 2: dihydropteroate synthase (EC 2.5.1.15). Genes: Tasa_010_065 (A0A0D6MJR4)
  (7,8-dihydropterin-6-yl)methyl diphosphate + 4-aminobenzoate = 7,8-dihydropteroate + diphosphate [RHEA:19949]
Step 2 of 2: tetrahydrofolate synthase (EC 6.3.2.17). Genes: Tasa_028_008 (A0A0D6MMG4)
  (6S)-5,6,7,8-tetrahydrofolyl-(gamma-L-Glu)(n) + L-glutamate + ATP = (6S)-5,6,7,8-tetrahydrofolyl-(gamma-L-Glu)(n+1) + ADP + phosphate + H(+) [RHEA:10580]
